Proline biosynthesis V (from arginine)

Organism: Nymphaea colorata
Source: Plant Reactome R-NCO-1119318; GO: L-proline biosynthetic process (GO:0055129)

Inferred computationally, by protein orthology, from the curated rice pathway; names of forms and residue numbers follow that pathway's proteins.

Part of: Amino acid biosynthesis

Steps (the source gives no order):

Reaction 1: ornithine aminotransferase
L-Orn + 2OG → L-Glu5S + L-Glu
Compartment: cytosol
Enzyme or catalyst: NC14G0013700, L-ornithine transaminase activity (EC 2.6.1.13)
Where:
  L-Orn = L-ornithinium(1+)
  2OG = 2-oxoglutarate(2-)
  L-Glu5S = L-glutamic 5-semialdehyde zwitterion
  L-Glu = L-glutamate(1-)
Follows, from another pathway: arginase (in Citrulline biosynthesis); glutamate-5-semialdehyde dehydrogenase (in Citrulline biosynthesis)

Reaction 2: pyrroline-5-carboxylate reductase
1PYR-5COOH + NAD(P)H + H+ → L-Pro + NAD(P)+
Compartment: cytosol
Enzyme or catalyst: NC1G0178600, pyrroline-5-carboxylate reductase activity (EC 1.5.1.2)
Where:
  1PYR-5COOH = (S)-1-pyrroline-5-carboxylate
  NAD(P)H = any of NADH, NADPH
  L-Pro = L-proline zwitterion
  NAD(P)+ = any of NAD+, NADP+

Participating genes (2): NC14G0013700, NC1G0178600